A KEGG organism pathway
Organism: Odobenus rosmarus divergens (Pacific walrus) (Eukaryotes > Animals > Mammals > Carnivora)
Derived from the reference map by orthology, which does not show that the pathway is active here.

Interactions and regulation (reference wiring, genes placed by orthology)
  101363133 [FCGR3] activates SYK.
  SYK activates MAP3K7.
  MAP3K7 activates MAP2K1/MAP2K2 by phosphorylation.
  MAP2K1/MAP2K2 activates MAPK1/MAPK3 by phosphorylation.
  MAPK1/MAPK3 indirectly activates the complex of CYBB + 101364731 [CYBA] + NCF1 + NCF2 + RAC1/RAC2/101366544 [RAC1] + NCF4.
  The complex of CYBB + 101364731 [CYBA] + NCF1 + NCF2 + RAC1/RAC2/101366544 [RAC1] + NCF4 activates Hydrogen peroxide/Superoxide.
  Hydrogen peroxide/Superoxide indirectly activates 101375336 [ELANE].
  101375336 [ELANE] changes state to 101375336 [ELANE].
  RAF1 activates MAP2K1/MAP2K2 by phosphorylation.
  TLR7/TLR8 indirectly activates the complex of CYBB + 101364731 [CYBA] + NCF1 + NCF2 + RAC1/RAC2/101366544 [RAC1] + NCF4.
  12-O-Tetradecanoylphorbol 13-acetate indirectly activates PRKCA/PRKCB/PRKCG.
  PRKCA/PRKCB/PRKCG activates ATG7.
  PRKCA/PRKCB/PRKCG indirectly activates the complex of CYBB + 101364731 [CYBA] + NCF1 + NCF2 + RAC1/RAC2/101366544 [RAC1] + NCF4.
  101370467 [IGH] binds 101381082 [FCGR1A].
  SRC activates 101381082 [FCGR1A], ITGAM/ITGB2, ITGAL/ITGB2, CLEC7A, ITGAM, CR1L and C5AR1.
  CLEC7A binds SYK.
  SYK activates PLCB2 group (PLCB2, PLCB3, PLCB4, PLCB1, PLCG1, PLCG2) and PIK3CA group (PIK3CA, PIK3CB, PIK3CD, PIK3R3, PIK3R1, PIK3R2).
  SYK indirectly activates MAPK1/MAPK3.
  PLCB2 group activates Diacylglycerol and D-myo-Inositol 1,4,5-trisphosphate.
  Diacylglycerol activates PRKCA/PRKCB/PRKCG.
  PIK3CA group activates Phosphatidylinositol-3,4,5-trisphosphate.
  Phosphatidylinositol-3,4,5-trisphosphate activates AKT1/AKT3/AKT2 and NFKB1/RELA.
  AKT1/AKT3/AKT2 indirectly activates MTOR.
  MTOR indirectly activates ATG7.
  ITGAL/ITGB2 binds SYK.
  ITGAM/ITGB2 binds SYK.
  C5AR1 binds SYK.
  C5AR1 indirectly activates Calcium cation.
  Calcium cation indirectly activates PADI4.
  PADI4 changes state to PADI4.
  CR1L binds SYK.
  CR1L indirectly activates Calcium cation.
  ITGAM binds SYK.
  ITGAM indirectly activates Calcium cation.
  VDAC1 group (VDAC1, VDAC2, VDAC3, SLC25A31, SLC25A4, SLC25A6, PPIF, 101374369 [VDAC3], 101371414 [SLC25A4S], 101367537 [SLC25A4S], 101374224 [SLC25A4S]) indirectly activates Hydrogen peroxide/Superoxide.
  MPO changes state to MPO.
  beta-D-Glucan activates ITGAM/ITGB2 and ITGAL/ITGB2.
  beta-D-Glucan activates CLEC7A.
  Mannan activates ITGAM/ITGB2 and ITGAL/ITGB2.
  Formylmethionyl-leucyl-phenylalanine methyl ester activates FPR2.
  FPR2 indirectly activates PLCB2 group and PIK3CA group.
  C3 activates ITGAM.
  C3 activates CR1L.
  C5 activates C5AR1.
  Lipopolysaccharide activates TLR2/101367407 [TLR2] and TLR4.
  TLR4 indirectly activates MAPK13 group (MAPK13, MAPK14, MAPK11, MAPK12).
  TLR2/101367407 [TLR2] indirectly activates MAPK1/MAPK3.
  The complex of ITGA2B + ITGB3 binds FGA/FGB/FGG.
  FGA/FGB/FGG binds ITGAM/ITGB2.
  HMGB1 activates TLR2/101367407 [TLR2] and TLR4.
  VWF binds ITGAM/ITGB2.
  101382016 [CASP4] activates GSDMD.
  SELP activates SELPLG.
  HMGB1 activates AGER.

Genes
  101363133: low affinity immunoglobulin gamma Fc region receptor III-like isoform X2 [K06463]
  SYK (101373095): tyrosine-protein kinase SYK isoform X1 [K05855; EC 2.7.10.2]
  MAP3K7 (101376824): mitogen-activated protein kinase kinase kinase 7 isoform X1 [K04427; EC 2.7.11.25]
  RAF1 (101372149): RAF proto-oncogene serine/threonine-protein kinase isoform X2 [K04366; EC 2.7.11.1]
  MAP2K1 (101365373): dual specificity mitogen-activated protein kinase kinase 1 isoform X1 [K04368; EC 2.7.12.2]
  MAP2K2 (101376586): dual specificity mitogen-activated protein kinase kinase 2 [K04369; EC 2.7.12.2]
  MAPK1 (101372573): mitogen-activated protein kinase 1 isoform X1 [K04371; EC 2.7.11.24]
  MAPK3 (101382213): mitogen-activated protein kinase 3 isoform X1 [K04371; EC 2.7.11.24]
  CYBB (101379802): NADPH oxidase 2 [K21421; EC 1.-.-.-]
  NCF1 (101376795): neutrophil cytosol factor 1 [K08011]
  101364731: cytochrome b-245, alpha polypeptide [K08009]
  NCF2 (101385575): neutrophil cytosol factor 2 isoform X1 [K08010]
  NCF4 (101363941): neutrophil cytosol factor 4 [K08012]
  RAC1 (101378519): ras-related C3 botulinum toxin substrate 1 isoform X1 [K04392]
  101366544: LOW QUALITY PROTEIN: ras-related C3 botulinum toxin substrate 1-like [K04392]
  RAC2 (101385830): ras-related C3 botulinum toxin substrate 2 [K07860]
  TLR7 (101370150): toll-like receptor 7 [K05404]
  TLR8 (101369550): toll-like receptor 8 [K10170]
  101375336: neutrophil elastase [K01327; EC 3.4.21.37]
  MPO (101380182): myeloperoxidase isoform X1 [K10789; EC 1.11.2.2]
  ACTB (101375328): actin, cytoplasmic 1 isoform X2 [K05692]
  VDAC1 (101375766): voltage-dependent anion-selective channel protein 1 isoform X2 [K05862]
  VDAC2 (101374903): voltage-dependent anion-selective channel protein 2 isoform X1 [K15040]
  VDAC3 (101374285): voltage-dependent anion-selective channel protein 3 isoform X2 [K15041]
  101374369: voltage-dependent anion-selective channel protein 3-like [K15041]
  SLC25A31 (101366629): ADP/ATP translocase 4 [K05863]
  SLC25A4 (101372733): ADP/ATP translocase 1 [K05863]
  101371414: solute carrier family 25 (mitochondrial adenine nucleotide translocator), member 4/5/6/31 [K05863]
  101367537: solute carrier family 25 (mitochondrial adenine nucleotide translocator), member 4/5/6/31 [K05863]
  SLC25A6 (101384049): ADP/ATP translocase 3 [K05863]
  101374224: solute carrier family 25 (mitochondrial adenine nucleotide translocator), member 4/5/6/31 [K05863]
  PPIF (101380401): peptidyl-prolyl cis-trans isomerase F, mitochondrial [K09565; EC 5.2.1.8]
  PADI4 (101378435): protein-arginine deiminase type-4 [K24669; EC 3.5.3.15]
  101370467: immunoglobulin heavy chain [K06856]
  101381082: high affinity immunoglobulin gamma Fc receptor I [K06498]
  ITGAM (101374774): integrin alpha-M [K06461]
  ITGB2 (101383612): integrin beta-2 [K06464]
  ITGAL (101370679): integrin alpha-L [K05718]
  CLEC7A (101368771): C-type lectin domain family 7 member A isoform X1 [K10074]
  SRC (101368668): proto-oncogene tyrosine-protein kinase Src [K05704; EC 2.7.10.2]
  PLCB2 (101379806): 1-phosphatidylinositol 4,5-bisphosphate phosphodiesterase beta-2 [K05858; EC 3.1.4.11]
  PLCB3 (101375710): 1-phosphatidylinositol 4,5-bisphosphate phosphodiesterase beta-3 isoform X1 [K05858; EC 3.1.4.11]
  PLCB4 (101386162): 1-phosphatidylinositol 4,5-bisphosphate phosphodiesterase beta-4 isoform X2 [K05858; EC 3.1.4.11]
  PLCB1 (101386750): 1-phosphatidylinositol 4,5-bisphosphate phosphodiesterase beta-1 isoform X1 [K05858; EC 3.1.4.11]
  PLCG1 (101380728): 1-phosphatidylinositol 4,5-bisphosphate phosphodiesterase gamma-1 isoform X2 [K01116; EC 3.1.4.11]
  PLCG2 (101378505): 1-phosphatidylinositol 4,5-bisphosphate phosphodiesterase gamma-2 [K05859; EC 3.1.4.11]
  PRKCA (101386060): protein kinase C alpha type [K02677; EC 2.7.11.13]
  PRKCB (101380879): protein kinase C beta type isoform X1 [K19662; EC 2.7.11.13]
  PRKCG (101363254): protein kinase C gamma type isoform X1 [K19663; EC 2.7.11.13]
  ATG7 (101370890): ubiquitin-like modifier-activating enzyme ATG7 [K08337]
  FPR2 (101362203): LOW QUALITY PROTEIN: N-formyl peptide receptor 2 [K04173]
  PIK3CA (101370689): phosphatidylinositol 4,5-bisphosphate 3-kinase catalytic subunit alpha isoform [K00922; EC 2.7.1.153]
  PIK3CB (101385241): phosphatidylinositol 4,5-bisphosphate 3-kinase catalytic subunit beta isoform isoform X1 [K00922; EC 2.7.1.153]
  PIK3CD (101385267): phosphatidylinositol 4,5-bisphosphate 3-kinase catalytic subunit delta isoform [K00922; EC 2.7.1.153]
  PIK3R3 (101374787): phosphatidylinositol 3-kinase regulatory subunit gamma [K02649]
  PIK3R1 (101370100): phosphatidylinositol 3-kinase regulatory subunit alpha isoform X1 [K02649]
  PIK3R2 (101371800): phosphatidylinositol 3-kinase regulatory subunit beta [K02649]
  AKT1 (101383166): RAC-alpha serine/threonine-protein kinase isoform X1 [K04456; EC 2.7.11.1]
  AKT3 (101382320): RAC-gamma serine/threonine-protein kinase isoform X1 [K04456; EC 2.7.11.1]
  AKT2 (101374757): RAC-beta serine/threonine-protein kinase isoform X1 [K04456; EC 2.7.11.1]
  MTOR (101363844): LOW QUALITY PROTEIN: serine/threonine-protein kinase mTOR [K07203; EC 2.7.11.1]
  NFKB1 (101371488): nuclear factor NF-kappa-B p105 subunit isoform X1 [K02580]
  RELA (101381225): transcription factor p65 [K04735]
  C3 (101385252): complement C3 [K03990]
  CR1L (101384034): complement component receptor 1-like protein [K04011]
  C5 (101364833): complement C5 [K03994]
  C5AR1 (101367254): C5a anaphylatoxin chemotactic receptor 1 [K04010]
  HMGB1 (101384635): high mobility group protein B1 [K10802]
  TLR2 (101363280): toll-like receptor 2 [K10159]
  101367407: uncharacterized protein LOC101367407 [K10159]
  TLR4 (101371071): toll-like receptor 4 [K10160]
  MAPK13 (101377143): mitogen-activated protein kinase 13 isoform X1 [K04441; EC 2.7.11.24]
  MAPK14 (101377430): mitogen-activated protein kinase 14 isoform X1 [K04441; EC 2.7.11.24]
  MAPK11 (101382259): mitogen-activated protein kinase 11 isoform X1 [K04441; EC 2.7.11.24]
  MAPK12 (101382558): mitogen-activated protein kinase 12 [K04441; EC 2.7.11.24]
  ITGA2B (101369639): integrin alpha-IIb isoform X1 [K06476]
  ITGB3 (101369957): integrin beta-3 [K06493]
  FGA (101385350): fibrinogen alpha chain [K03903]
  FGB (101385652): fibrinogen beta chain isoform X1 [K03904]
  FGG (101384856): fibrinogen gamma chain isoform X1 [K03905]
  GP1BA (101374775): platelet glycoprotein Ib alpha chain [K06261]
  VWF (101385961): von Willebrand factor isoform X1 [K03900]
  SELP (101363733): P-selectin [K06496]
  SELPLG (101363607): P-selectin glycoprotein ligand 1 [K06544]
  AGER (101383547): advanced glycosylation end product-specific receptor isoform X1 [K19722]
  101382016: caspase-13-like [K04394; EC 3.4.22.57, 3.4.22.64]
  GSDMD (101375370): LOW QUALITY PROTEIN: gasdermin-D [K20917]
  HAT1 (101385411): histone acetyltransferase type B catalytic subunit isoform X1 [K11303; EC 2.3.1.48]
  101372132: core histone macro-H2A.2 isoform X1 [K11251]
  101366045: histone H2A.Z [K11251]
  101386213: histone H2A type 3 [K11251]
  101366113: histone H2A type 1 [K11251]
  105757735: histone H2A-Bbd type 2/3-like [K11251]
  101381952: core histone macro-H2A.1 isoform X1 [K11251]
  101379445: histone H2A type 3 [K11251]
  101363702: histone H2A-beta, sperm-like [K11251]
  101366395: histone H2A type 1-E-like [K11251]
  101367563: histone H2A type 1-C [K11251]
  101381669: histone H2A type 2-A [K11251]
  101382537: histone H2A type 2-A [K11251]
  101383684: histone H2A type 2-C [K11251]
  101383964: histone H2A type 2-B [K11251]
  101375640: histone H2A-Bbd type 2/3-like [K11251]
  101382003: histone H2A type 1-E [K11251]
  101383444: histone H2A type 1-E [K11251]
  101385958: histone H2A type 1-E-like [K11251]
  101364457: histone H2A type 1-E-like [K11251]
  101365056: histone H2A type 1-E-like [K11251]
  101365361: histone H2A type 1 [K11251]
  101364810: histone H2A-beta, sperm-like [K11251]
  101379964: histone H2AX [K11251]
  101381871: histone H2A.J [K11251]
  101364558: histone H2A.V isoform X1 [K11251]
  101380845: histone H2A type 1-E [K11251]
  101369635: late histone H2B.L4-like [K11252]
  101370527: late histone H2B.L4-like [K11252]
  101371116: late histone H2B.L4-like [K11252]
  101371407: late histone H2B.L4-like [K11252]
  101371707: histone H2B type F-M-like [K11252]
  101372303: late histone H2B.L4-like [K11252]
  101373166: late histone H2B.L4-like [K11252]
  101386510: histone H2B type 1-A [K11252]
  101386806: histone H2B type 1-A-like [K11252]
  101379740: histone H2B type 3-B [K11252]
  101380025: histone H2B type 1-F/J/L-like [K11252]
  101367269: histone H2B type 1-like [K11252]
  101368156: histone H2B type 1-M [K11252]
  101368730: histone H2B type 1-K [K11252]
  101381378: histone H2B type 2-F [K11252]
  101381948: histone H2B type 2-E [K11252]
  101382239: histone H2B type 2-E [K11252]
  101383395: histone H2B type 2-E [K11252]
  101369930: LOW QUALITY PROTEIN: histone H2B.3-like [K11252]
  101370818: histone H2B type F-M-like [K11252]
  101372592: LOW QUALITY PROTEIN: late histone H2B.L3-like [K11252]
  101373735: late histone H2B.L4-like [K11252]
  101367710: histone H2B type 1-N-like [K11252]
  101368298: histone H2B type 1 [K11252]
  101366260: histone H2B type 1-K [K11252]
  101378012: histone H2B-like [K11252]
  101378601: histone H2B type F-M-like [K11252]
  101379179: late histone H2B.L4-like [K11252]
  101379471: late histone H2B.L4-like [K11252]
  101382291: histone H2B type 1-M-like [K11252]
  101382592: histone H2B type 1-M-like [K11252]
  101386252: histone H2B type 1-M-like [K11252]
  101386837: histone H2B type 1 [K11252]
  101363581: histone H2B type 1 [K11252]
  101365667: histone H2B type 1 [K11252]
  101374838: late histone H2B.L4-like [K11252]
  101372477: late histone H2B.L1-like [K11252]
  105758430: histone H2B-like [K11252]
  101370014: late histone H2B.L4-like [K11252]
  101370304: late histone H2B.L4-like [K11252]
  105757765: histone H2B type 1-B [K11252]
  101374474: histone H2B-like [K11252]
  101374765: late histone H2B.L1-like [K11252]
  101375053: late histone H2B.L4-like [K11252]
  101375647: histone H2B type W-T-like [K11252]
  105758218: late histone H2B.L4-like [K11252]
  101382005: late histone H2B.L4-like [K11252]
  105758219: histone H2B, sperm-like [K11252]
  105758220: late histone H2B.L4-like [K11252]
  101366452: late histone H2B.L4-like [K11252]
  105758316: late histone H2B.L4-like [K11252]
  101382912: histone H2B subacrosomal variant-like [K11252]
  101369784: histone H4-like [K11254]
  101383161: histone H4 [K11254]
  101386546: histone H4 [K11254]
  101363868: histone H4 [K11254]
  101382175: histone H4 [K11254]
  105757620: histone H4 [K11254]
  101365820: histone H3.1 isoform X2 [K11253]
  101382815: histone H3 [K11253]
  101368878: LOW QUALITY PROTEIN: uncharacterized protein LOC101368878 [K11253]
  101384297: histone H3.1 [K11253]
  101381131: LOW QUALITY PROTEIN: uncharacterized protein LOC101381131 [K11253]
  101363281: histone H3.1 [K11253]
  101386168: histone H3.3-like [K11253]
  101376256: histone H3.3-like [K11253]
  101373846: histone H3.3-like isoform X1 [K11253]
  101373140: histone H3.3-like [K11253]
  101364112: histone H3-like centromeric protein CSE4 [K11253]
  101372593: histone H3.1 [K11253]
  105758095: histone H3.3-like [K11253]
  H3F3B (101383635): histone H3.3 [K11253]
  101366695: uncharacterized protein LOC101366695 [K11253]
  101362984: LOW QUALITY PROTEIN: uncharacterized protein LOC101362984 [K11253]
  H3-4 (101383217): LOW QUALITY PROTEIN: uncharacterized protein LOC101383217 [K11253]
  HDAC2 (101365273): histone deacetylase 2 isoform X1 [K06067; EC 3.5.1.98]
  HDAC1 (101384069): histone deacetylase 1 isoform X1 [K06067; EC 3.5.1.98]
  HDAC3 (101367531): histone deacetylase 3 [K11404; EC 3.5.1.98]
  101379690: LOW QUALITY PROTEIN: histone deacetylase 3-like [K11404; EC 3.5.1.98]
  HDAC5 (101374137): histone deacetylase 5 isoform X3 [K11406; EC 3.5.1.98]
  HDAC4 (101372422): histone deacetylase 4 [K11406; EC 3.5.1.98]
  HDAC6 (101372755): histone deacetylase 6 [K11407; EC 3.5.1.98]
  HDAC7 (101371355): histone deacetylase 7 [K11408; EC 3.5.1.98]
  101382725: LOW QUALITY PROTEIN: collagen alpha-1(II) chain-like [K11405; EC 3.5.1.98]
  HDAC8 (101367808): histone deacetylase 8 isoform X2 [K11405; EC 3.5.1.98]
  HDAC9 (101374689): histone deacetylase 9 isoform X3 [K11409; EC 3.5.1.98]
  HDAC10 (101382836): histone deacetylase 10 [K18671; EC 3.5.1.98]
  HDAC11 (101382502): histone deacetylase 11 isoform X1 [K11418; EC 3.5.1.98]
  CTSG (101383583): cathepsin G [K01319; EC 3.4.21.20]
  CAMP (101370308): cathelicidin antimicrobial peptide [K13916]
  CLCN3 (101381504): H(+)/Cl(-) exchange transporter 3 isoform X1 [K05012]
  CLCN4 (101381394): H(+)/Cl(-) exchange transporter 4 isoform X1 [K05012]
  CLCN5 (101367430): H(+)/Cl(-) exchange transporter 5 isoform X2 [K05012]
  AQP9 (101379739): aquaporin-9 [K09877]

Compounds on the reference map, across all species
Hydrogen peroxide; DNA; Calcium cation; Diacylglycerol; Lipopolysaccharide; Mannan; Hyaluronate; beta-D-Glucan; Superoxide; D-myo-Inositol 1,4,5-trisphosphate; 12-O-Tetradecanoylphorbol 13-acetate; Phosphatidylinositol-3,4,5-trisphosphate; Formylmethionyl-leucyl-phenylalanine methyl ester

This pathway is Neutrophil extracellular trap formation - Odobenus rosmarus divergens (Pacific walrus).
KEGG pathway oro04613
Class: Organismal Systems > Immune system

Neutrophils play a central role in innate immune defense. One of the mechanisms of neutrophil action is the formation of neutrophil extracellular traps (NETs), the extracellular structures composed of chromatin coated with histones, proteases and granular and cytosolic proteins that help catch and kill microorganisms. NETs are formed by a process known as "NETosis" that can be triggered by microorganisms and endogenous stimuli, such as damage-associated molecular patterns and immune complexes, and involves activation in most cases of nicotinamide adenine dinucleotide phosphate (NADPH)-oxidase, which produces reactive oxygen species (ROS). Recent study has reported that there are two different mechanisms of NETosis, including a lytic NETosis and a vital NETosis. Lytic NETosis begins with nuclear delobulation and the disassembly of the nuclear envelope and continues with loss of cellular polarization, chromatin decondensation and plasma membrane rupture. Vital NETosis can occur independently of cell death and involves the secreted expulsion of nuclear chromatin that is accompanied by the release of granule proteins through degranulation.

Related pathways
  MAPK signaling pathway; Calcium signaling pathway; Autophagy - animal; PI3K-Akt signaling pathway; Complement and coagulation cascades; Platelet activation; Toll-like receptor signaling pathway; NOD-like receptor signaling pathway; Fc gamma R-mediated phagocytosis
